Phytoene biosynthesis in Amycolatopsis balhimycina DSM 5908

Class: Carotenoid biosynthesis. Proteins placed by automatic annotation (unreviewed entries).

Other members. Genes: DMA12_15555 (A0A428WND5), DMA12_07945 (A0A428WXZ8)
